Organism: Mus musculus (translated from human by orthology)
Evidence: text mining, prediction, high-throughput screens or automatic expansion of pathway diagrams; not curated as such by hand

Text-mined or predicted regulation:
- Lck (Proto-oncogene tyrosine-protein kinase LCK) acts on [this gene product] [NetworKIN; PMID 17570479]
- Transcription factors without a cited paper, each regulates transcription of [this gene product]: Batf, Bcl11a, Chd2, E2f6, Ep300, Irf4, Nr2c2, Pax5, Tcf12, Zeb1 [ENCODE-distal]; Cebpa, Ctcf, E2f1, Egr1, Ets1, Hnf4a, Sox2, Tfap2c [PAZAR, DoRothEA confidence D]; Ebf1 [ENCODE-distal, ReMap, DoRothEA confidence D]; Fli1, Maf, Tbx21 [ARACNe-GTEx, ReMap, DoRothEA confidence C]; Myb, Nr2f1, Runx1, Srebf2, Znf207 [ReMap, DoRothEA confidence D]; Spi1 [ARACNe-GTEx, ENCODE-distal, PAZAR, DoRothEA confidence D]; Tcf3 [ARACNe-GTEx, HOCOMOCO, ReMap, DoRothEA confidence B]

Target: Pstpip1
Identifier: A0A0R4J0P5